Valine, leucine and isoleucine degradation - Virgibacillus salidurans
KEGG pathway vik00280
Organism: Virgibacillus salidurans (Prokaryotes > Bacteria > Bacilli > Virgibacillus)
Projected from a reference pathway through KEGG orthologs, so not all of it need apply to this organism.
Class: Metabolism > Amino acid metabolism

Leucine degradation, leucine => acetoacetate + acetyl-CoA (module M00036, partly present)
1. L-Leucine <=> 4-Methyl-2-oxopentanoate. L-Leucine + 2-Oxoglutarate <=> 4-Methyl-2-oxopentanoate + L-Glutamate (R01090, EC 2.6.1.42). Catalysed by branched-chain amino acid aminotransferase: KFZ58_13655.
2. 4-Methyl-2-oxopentanoate + Enzyme N6-(lipoyl)lysine => [Dihydrolipoyllysine-residue (2-methylpropanoyl)transferase] S-(3-methylbutanoyl)dihydrolipoyllysine. 4-Methyl-2-oxopentanoate + Thiamin diphosphate <=> 3-Methyl-1-hydroxybutyl-ThPP + CO2 (R07601, EC 1.2.4.4). Catalysed by 2-oxoisovalerate dehydrogenase E1 component subunit alpha: KFZ58_10085; 2-oxoisovalerate dehydrogenase E1 component subunit beta: KFZ58_10080. Then: 3-Methyl-1-hydroxybutyl-ThPP + Enzyme N6-(lipoyl)lysine <=> [Dihydrolipoyllysine-residue (2-methylpropanoyl)transferase] S-(3-methylbutanoyl)dihydrolipoyllysine + Thiamin diphosphate (R07602, EC 1.2.4.4). Catalysed by 2-oxoisovalerate dehydrogenase E1 component subunit alpha: KFZ58_10085; 2-oxoisovalerate dehydrogenase E1 component subunit beta: KFZ58_10080.
3. [Dihydrolipoyllysine-residue (2-methylpropanoyl)transferase] S-(3-methylbutanoyl)dihydrolipoyllysine => 3-Methylbutanoyl-CoA + Enzyme N6-(dihydrolipoyl)lysine. 3-Methylbutanoyl-CoA + Enzyme N6-(dihydrolipoyl)lysine <=> CoA + [Dihydrolipoyllysine-residue (2-methylpropanoyl)transferase] S-(3-methylbutanoyl)dihydrolipoyllysine (R04097, EC 2.3.1.168). Catalysed by 2-oxoisovalerate dehydrogenase E2 component (dihydrolipoyl transacylase): KFZ58_10075.
4. Enzyme N6-(dihydrolipoyl)lysine => Enzyme N6-(lipoyl)lysine. Enzyme N6-(dihydrolipoyl)lysine + NAD+ <=> Enzyme N6-(lipoyl)lysine + NADH + H+ (R07618, EC 1.8.1.4). Catalysed by dihydrolipoyl dehydrogenase: lpdA (KFZ58_08115), lpdA (KFZ58_10090).
5. From the product of step 3: 3-Methylbutanoyl-CoA => 3-Methylcrotonyl-CoA. 3-Methylbutanoyl-CoA + FAD <=> 3-Methylcrotonyl-CoA + FADH2 (R04095, EC 1.3.8.7). Catalysed by acyl-CoA dehydrogenase: KFZ58_14000, KFZ58_14080, KFZ58_14220.
6. 3-Methylcrotonyl-CoA => 3-Methylglutaconyl-CoA. Reaction R04138. No gene is listed for this step.
7. 3-Methylglutaconyl-CoA <=> (S)-3-Hydroxy-3-methylglutaryl-CoA. Reaction R02085. No gene is listed for this step.
8. (S)-3-Hydroxy-3-methylglutaryl-CoA => Acetoacetate. (S)-3-Hydroxy-3-methylglutaryl-CoA <=> Acetyl-CoA + Acetoacetate (R01360, EC 4.1.3.4). Catalysed by hydroxymethylglutaryl-CoA lyase: KFZ58_07460, KFZ58_15130.

Further reactions
* Propanoyl-CoA => (S)-Methylmalonyl-CoA. ATP + Propanoyl-CoA + HCO3- <=> ADP + Orthophosphate + (S)-Methylmalonyl-CoA (R01859, EC 6.4.1.3). Catalysed by propionyl-CoA carboxylase beta subunit: KFZ58_10045.
* (R)-Methylmalonyl-CoA <=> Succinyl-CoA (R00833, EC 5.4.99.2). Catalysed by methylmalonyl-CoA mutase, N-terminal domain: KFZ58_10055; methylmalonyl-CoA mutase, C-terminal domain: mce (KFZ58_10050).
* L-Leucine <=> 4-Methyl-2-oxopentanoate. L-Leucine + H2O + NAD+ <=> 4-Methyl-2-oxopentanoate + Ammonia + NADH + H+ (R01088, EC 1.4.1.9). Catalysed by leucine dehydrogenase: KFZ58_10100.
* 3-Methyl-2-oxobutanoic acid + Thiamin diphosphate => 2-Methyl-1-hydroxypropyl-ThPP. 3-Methyl-2-oxobutanoic acid + Thiamin diphosphate <=> 2-Methyl-1-hydroxypropyl-ThPP + CO2 (R07599, EC 1.2.4.4). Catalysed by 2-oxoisovalerate dehydrogenase E1 component subunit alpha: KFZ58_10085; 2-oxoisovalerate dehydrogenase E1 component subunit beta: KFZ58_10080.
* 2-Methyl-1-hydroxypropyl-ThPP + Enzyme N6-(lipoyl)lysine <=> [Dihydrolipoyllysine-residue (2-methylpropanoyl)transferase] S-(2-methylpropanoyl)dihydrolipoyllysine + Thiamin diphosphate (R07600, EC 1.2.4.4). Catalysed by 2-oxoisovalerate dehydrogenase E1 component subunit alpha: KFZ58_10085; 2-oxoisovalerate dehydrogenase E1 component subunit beta: KFZ58_10080.
* (S)-3-Methyl-2-oxopentanoic acid + Thiamin diphosphate => 2-Methyl-1-hydroxybutyl-ThPP. (S)-3-Methyl-2-oxopentanoic acid + Thiamin diphosphate <=> 2-Methyl-1-hydroxybutyl-ThPP + CO2 (R07603, EC 1.2.4.4). Catalysed by 2-oxoisovalerate dehydrogenase E1 component subunit alpha: KFZ58_10085; 2-oxoisovalerate dehydrogenase E1 component subunit beta: KFZ58_10080.
* Enzyme N6-(lipoyl)lysine + 2-Methyl-1-hydroxybutyl-ThPP => [Dihydrolipoyllysine-residue (2-methylpropanoyl)transferase] S-(2-methylbutanoyl)dihydrolipoyllysine + Thiamin diphosphate. 2-Methyl-1-hydroxybutyl-ThPP + Enzyme N6-(lipoyl)lysine <=> [Dihydrolipoyllysine-residue (2-methylpropanoyl)transferase] S-(2-methylbutanoyl)dihydrolipoyllysine + Thiamin diphosphate (R07604, EC 1.2.4.4). Catalysed by 2-oxoisovalerate dehydrogenase E1 component subunit alpha: KFZ58_10085; 2-oxoisovalerate dehydrogenase E1 component subunit beta: KFZ58_10080.
* [Dihydrolipoyllysine-residue (2-methylpropanoyl)transferase] S-(2-methylbutanoyl)dihydrolipoyllysine => (S)-2-Methylbutanoyl-CoA + Enzyme N6-(dihydrolipoyl)lysine. (S)-2-Methylbutanoyl-CoA + Enzyme N6-(dihydrolipoyl)lysine <=> CoA + [Dihydrolipoyllysine-residue (2-methylpropanoyl)transferase] S-(2-methylbutanoyl)dihydrolipoyllysine (R03174, EC 2.3.1.168). Catalysed by 2-oxoisovalerate dehydrogenase E2 component (dihydrolipoyl transacylase): KFZ58_10075.
* (S)-2-Methylbutanoyl-CoA => 2-Methylbut-2-enoyl-CoA. (S)-2-Methylbutanoyl-CoA + Acceptor <=> 2-Methylbut-2-enoyl-CoA + Reduced acceptor (R03172, EC 1.3.8.1, 1.3.8.7). Catalysed by butyryl-CoA dehydrogenase: KFZ58_16845; acyl-CoA dehydrogenase: KFZ58_14000, KFZ58_14080, KFZ58_14220.
* 2-Methylacetoacetyl-CoA => Propanoyl-CoA + Acetyl-CoA. Propanoyl-CoA + Acetyl-CoA <=> CoA + 2-Methylacetoacetyl-CoA (R00927, EC 2.3.1.16). Catalysed by acetyl-CoA acyltransferase: KFZ58_12435, KFZ58_13990.
* Acetyl-CoA <=> Acetoacetyl-CoA. 2 Acetyl-CoA <=> CoA + Acetoacetyl-CoA (R00238, EC 2.3.1.16, 2.3.1.9). Catalysed by acetyl-CoA C-acetyltransferase: KFZ58_13895, KFZ58_14060, KFZ58_16860; acetyl-CoA acyltransferase: KFZ58_12435, KFZ58_13990.
* Acetyl-CoA + Acetoacetyl-CoA => (S)-3-Hydroxy-3-methylglutaryl-CoA. (S)-3-Hydroxy-3-methylglutaryl-CoA + CoA <=> Acetyl-CoA + H2O + Acetoacetyl-CoA (R01978, EC 2.3.3.10). Catalysed by hydroxymethylglutaryl-CoA synthase: KFZ58_07420.
* [Dihydrolipoyllysine-residue (2-methylpropanoyl)transferase] S-(2-methylpropanoyl)dihydrolipoyllysine => 2-Methylpropanoyl-CoA + Enzyme N6-(dihydrolipoyl)lysine. 2-Methylpropanoyl-CoA + Enzyme N6-(dihydrolipoyl)lysine <=> CoA + [Dihydrolipoyllysine-residue (2-methylpropanoyl)transferase] S-(2-methylpropanoyl)dihydrolipoyllysine (R02662, EC 2.3.1.168). Catalysed by 2-oxoisovalerate dehydrogenase E2 component (dihydrolipoyl transacylase): KFZ58_10075.
* 2-Methylpropanoyl-CoA => 2-Methylprop-2-enoyl-CoA. 2-Methylpropanoyl-CoA + Acceptor <=> 2-Methylprop-2-enoyl-CoA + Reduced acceptor (R02661, EC 1.3.8.1, 1.3.8.7). Catalysed by butyryl-CoA dehydrogenase: KFZ58_16845; acyl-CoA dehydrogenase: KFZ58_14000, KFZ58_14080, KFZ58_14220.
* (S)-3-Hydroxyisobutyrate <=> (S)-Methylmalonate semialdehyde. (S)-3-Hydroxyisobutyrate + NAD+ <=> (S)-Methylmalonate semialdehyde + NADH + H+ (R05066, EC 1.1.1.31). Catalysed by 3-hydroxyisobutyrate dehydrogenase: KFZ58_14435.
* (S)-Methylmalonate semialdehyde => Methylmalonate. (S)-Methylmalonate semialdehyde + NAD+ + H2O <=> Methylmalonate + NADH + H+ (R03869, EC 1.2.1.3). Catalysed by aldehyde dehydrogenase (NAD+): KFZ58_06045, KFZ58_10030, KFZ58_13080, KFZ58_13320.
* Acetoacetate => Acetoacetyl-CoA. ATP + Acetoacetate + CoA <=> AMP + Diphosphate + Acetoacetyl-CoA (R01357, EC 6.2.1.16). Catalysed by acetoacetyl-CoA synthetase: KFZ58_02475, KFZ58_14110.
* L-Valine <=> 3-Methyl-2-oxobutanoic acid. L-Valine + 2-Oxoglutarate <=> 3-Methyl-2-oxobutanoic acid + L-Glutamate (R01214, EC 2.6.1.42). Catalysed by branched-chain amino acid aminotransferase: KFZ58_13655.
* L-Valine <=> 3-Methyl-2-oxobutanoic acid. L-Valine + H2O + NAD+ <=> 3-Methyl-2-oxobutanoic acid + Ammonia + NADH + H+ (R01434, EC 1.4.1.9). Catalysed by leucine dehydrogenase: KFZ58_10100.
* 2-Methyl-3-oxopropanoate => Propanoyl-CoA. 2-Methyl-3-oxopropanoate + CoA + NAD+ <=> Propanoyl-CoA + CO2 + NADH + H+ (R00922, EC 1.2.1.27). Catalysed by malonate-semialdehyde dehydrogenase (acetylating) / methylmalonate-semialdehyde dehydrogenase: KFZ58_06140, KFZ58_14230, KFZ58_14430.
* L-Isoleucine => (S)-3-Methyl-2-oxopentanoic acid. L-Isoleucine + H2O + Oxygen <=> (S)-3-Methyl-2-oxopentanoic acid + Ammonia + Hydrogen peroxide (R02197, EC 1.4.3.2). Catalysed by L-amino-acid oxidase: KFZ58_18250.
* L-Isoleucine <=> (S)-3-Methyl-2-oxopentanoic acid. L-Isoleucine + 2-Oxoglutarate <=> (S)-3-Methyl-2-oxopentanoic acid + L-Glutamate (R02199, EC 2.6.1.42). Catalysed by branched-chain amino acid aminotransferase: KFZ58_13655.
